Cholesterol metabolism in Clostridium mediterraneense Marseille P2434
Subsystem of AGORA2 Clostridium mediterraneense Marseille P2434, a genome-scale metabolic model of Clostridium mediterraneense Marseille P2434, version 2.01. It holds 3 reactions and 2 genes.

- Dimethylallyl diphosphate + Isopentenyl diphosphate => Geranyl diphosphate + Diphosphate in the cytosol. Dimethylallyltranstransferase (EC 2.5.1.1), no gene assigned. Rhea 22411; KEGG R01658; MetaNetX MNXR97512.
- Geranyl diphosphate + Isopentenyl diphosphate => Farnesyl diphosphate + Diphosphate in the cytosol. Geranyltranstransferase (EC 2.5.1.10), encoded by BN8917_RS08035. Rhea 19364; KEGG R02003; MetaNetX MNXR99634.
- Farnesyl diphosphate + Isopentenyl diphosphate => Diphosphate + trans,trans,cis-Geranylgeranyl diphosphate in the cytosol. Farnesyltranstransferase (Trans, Trans, Cis-Geranylgeranyl Diphosphate-Generating) (EC 2.5.1.-), encoded by BN8917_RS08580. MetaNetX MNXR99666.

Genes: BN8917_RS08580, BN8917_RS08035